Selenocysteinyl-tRNA(Sec) biosynthesis in Tepidimicrobium xylanilyticum

Class: Aminoacyl-tRNA biosynthesis. Proteins placed by automatic annotation (unreviewed entries).

Sub-pathway: L-seryl-tRNA(Sec) from L-serine and tRNA(Sec)
Step 1 of 1: serine--tRNA ligase (EC 6.1.1.11). Genes: serS (SAMN05660923_02445, A0A1H3CBI3)
  tRNA(Ser) + L-serine + ATP = L-seryl-tRNA(Ser) + AMP + diphosphate + H(+) [RHEA:12292]
  tRNA(Sec) + L-serine + ATP = L-seryl-tRNA(Sec) + AMP + diphosphate + H(+) [RHEA:42580]

Sub-pathway: selenocysteinyl-tRNA(Sec) from L-seryl-tRNA(Sec) (bacterial route)
Step 1 of 1: L-seryl-tRNA(Sec) selenium transferase (EC 2.9.1.1). Genes: selA (SAMN05660923_02299, A0A1H3BRV9)
  L-seryl-tRNA(Sec) + selenophosphate + H(+) = L-selenocysteinyl-tRNA(Sec) + phosphate [RHEA:22728]
